Mapk8ip3
Organism: Rattus norvegicus (translated from human by orthology)
Identifier: E9PSK7
Protein name: C-Jun-amino-terminal kinase-interacting protein 3

Regulation collected from pathway and interaction resources:
- Phosphorylation at Ser365 by Rock1 [PhosphoSite, SIGNOR, dbPTM; PMID 15767678, 19036714]
- Phosphorylation at Ser366 by Rock1 [PhosphoSite, SIGNOR, dbPTM; PMID 15767678, 19036714]